Organism: Zea mays B97
Source: MaizeGDB_E2P2_B97 E2P2 pathway table (computationally predicted pathway/genome database)

Reaction steps:
1. L-tryptophan + dioxygen => N-Formyl-L-kynurenine (EC 1.13.11.11, 1.13.11.52)
   no enzyme is linked to this step in the database
2. N-Formyl-L-kynurenine + H2O => L-kynurenine + formate + H+ (EC 3.5.1.9)
   enzyme: arylformamidase, encoded by Zm00018ab214500, Zm00018ab244050, Zm00018ab321590
3. L-kynurenine + dioxygen + NADPH + H+ => 3-hydroxy-L-kynurenine + H2O + NADP+ (EC 1.14.13.9)
   no enzyme is linked to this step in the database
4. 3-hydroxy-L-kynurenine + H2O => H+ + 3-hydroxyanthranilate + L-alanine (EC 3.7.1.3)
   no enzyme is linked to this step in the database
5. 3-hydroxyanthranilate + dioxygen => H+ + 2-amino-3-carboxymuconate-6-semialdehyde (EC 1.13.11.6)
   no enzyme is linked to this step in the database

Genes (3): Zm00018ab214500, Zm00018ab244050, Zm00018ab321590

This is the pathway L-tryptophan degradation to 2-amino-3-carboxymuconate semialdehyde

Identifier: PWY-5651
Pathway class: L-tryptophan Degradation
Linked pathways: 2-amino-3-carboxymuconate-6-semialdehyde -> NAD biosynthesis from 2-amino-3-carboxymuconate semialdehyde
Evidence in the reference record: computational

Summary (from the reference record of this pathway):
This upstream portion of tryptophan degradation is found in many eukaryotes (iincluding all metazoa) and some prokaryotes. The compound aminocarboxymuconate semialdehyde, at which this pathway ends, is a branching point: it can be processed via 2-oxoadipate to be completely degraded to acetyl-CoA and ammonia, it can be channeled to form quinolinate, a precursor for NAD, or, as is the case in certain bacteria, it can be degraded via 2-ketopentenoate.

In mammals this pathway occurs in the cytoplasm.
